A KEGG organism pathway
Organism: Bacteroides fragilis YCH46 (Prokaryotes > Bacteria > Bacteroidota > Bacteroides)
Derived from the reference map by orthology, which does not show that the pathway is active here.

## Reaction sequence 1
1) D-Glucose 1-phosphate => dTDP-glucose. dTTP + D-Glucose 1-phosphate <=> Diphosphate + dTDP-glucose (R02328, EC 2.7.7.24). Catalysed by glucose-1-phosphate thymidylyltransferase: BF0805, BF1094, BF2583, BF3664, BF3712.
2) dTDP-glucose => dTDP-4-oxo-6-deoxy-D-glucose. dTDP-glucose <=> dTDP-4-oxo-6-deoxy-D-glucose + H2O (R06513, EC 4.2.1.46). Catalysed by dTDP-glucose 4,6-dehydratase: BF0807, BF3711.
3) dTDP-4-oxo-6-deoxy-D-glucose <=> dTDP-4-dehydro-beta-L-rhamnose (R06514, EC 5.1.3.13). Catalysed by dTDP-4-dehydrorhamnose 3,5-epimerase: BF0806, BF2296.
4) dTDP-4-dehydro-beta-L-rhamnose => dTDP-L-rhamnose. dTDP-L-rhamnose + NADP+ <=> dTDP-4-dehydro-beta-L-rhamnose + NADPH + H+ (R02777, EC 1.1.1.133). Catalysed by dTDP-4-dehydrorhamnose reductase: BF1310, BF1845, BF2195, BF2569.

## Reaction sequence 2 (genes listed for only part of it)
1) dTDP-4-oxo-6-deoxy-D-glucose => dTDP-3,4-dioxo-2,6-dideoxy-D-glucose. dTDP-4-oxo-6-deoxy-D-glucose <=> dTDP-3,4-dioxo-2,6-dideoxy-D-glucose + H2O (R05518, EC 4.2.1.159). Catalysed by dTDP-4-dehydro-6-deoxy-alpha-D-glucopyranose 2,3-dehydratase: BF0809.
2) dTDP-3,4-dioxo-2,6-dideoxy-D-glucose => dTDP-4-oxo-2,6-dideoxy-D-glucose. dTDP-3,4-dioxo-2,6-dideoxy-D-glucose + NADPH + H+ <=> dTDP-4-oxo-2,6-dideoxy-D-glucose + NADP+ (R05526, EC 1.1.1.384). Catalysed by dTDP-3,4-didehydro-2,6-dideoxy-alpha-D-glucose 3-reductase: BF0810.
3) dTDP-4-oxo-2,6-dideoxy-D-glucose => dTDP-4-oxo-2,6-dideoxy-L-mannose. Reaction R08597. No gene is listed for this step.
4) dTDP-4-oxo-2,6-dideoxy-L-mannose => dTDP-L-olivose. Reaction R06434. No gene is listed for this step.

Name of this pathway: Polyketide sugar unit biosynthesis - Bacteroides fragilis YCH46
KEGG pathway bfr00523
Class: Metabolism > Metabolism of terpenoids and polyketides

## Modules complete in this genome
- dTDP-L-Rha biosynthesis, Glc-1P => dTDP-L-Rha (M00793)
